Organism: Brassica napus
Source: MapMan bin assignment (PLAZA 5.0)

Translocase component (2):
A05p23720, C05p37130

Component MHF1 (2):
C03p19340, A03p16450

Component MHF2 (3):
C06p52680, C03p92780, A07p44000

MapMan bin: Cell cycle organisation > mitosis and meiosis > meiotic recombination > meiotic crossover > FANCM-MHF DNA remodeling complex
Identifier: 13.3.5.5.4
Parent bin: Cell cycle organisation > mitosis and meiosis > meiotic recombination > meiotic crossover
Child terms with annotated genes: Cell cycle organisation > mitosis and meiosis > meiotic recombination > meiotic crossover > FANCM-MHF DNA remodeling complex > DNA translocase component FANCM (2); Cell cycle organisation > mitosis and meiosis > meiotic recombination > meiotic crossover > FANCM-MHF DNA remodeling complex > component MHF1 (2); Cell cycle organisation > mitosis and meiosis > meiotic recombination > meiotic crossover > FANCM-MHF DNA remodeling complex > component MHF2 (3)
